Organism: Anthoceros agrestis
Source: MapMan bin assignment (PLAZA 5.0)

Genes assigned to this bin (1):
- AagrBONN_evm.TU.Sc2ySwM_362.2051

MapMan bin: DNA damage response > photoreactivation > 6-4-type photolyase (UVR3)
Identifier: 14.9.1
Parent bin: DNA damage response > photoreactivation
